Pathway: beta-Alanine metabolism - Bifidobacterium dentium Bd1
KEGG pathway bde00410
Organism: Bifidobacterium dentium Bd1 (Prokaryotes > Bacteria > Actinomycetota > Bifidobacterium)
Derived from the reference map by orthology, which does not show that the pathway is active here.
Class: Metabolism > Metabolism of other amino acids

Reactions
* beta-Alanine <=> 3-Oxopropanoate. beta-Alanine + 2-Oxoglutarate <=> 3-Oxopropanoate + L-Glutamate (R00908, EC 2.6.1.19). Catalysed by 4-aminobutyrate aminotransferase / (S)-3-amino-2-methylpropionate transaminase / 5-aminovalerate transaminase: argD (BDP_2142).
* L-Aspartate => beta-Alanine. L-Aspartate <=> beta-Alanine + CO2 (R00489, EC 4.1.1.15). Catalysed by glutamate decarboxylase: gadB (BDP_1749).
